Vitamin B2 metabolism in Bifidobacterium scardovii JCM 12489
Subsystem of AGORA2 Bifidobacterium scardovii JCM 12489, a genome-scale metabolic model of Bifidobacterium scardovii JCM 12489, version 2.01. It holds 4 reactions and 5 genes.

- 4 Fe2+ + 4 H+ + O2 → 4 Fe3+ + 2 H2O in the cytosol. Ferroxidase (EC 1.16.3.1), encoded by g.239975.CDS.1440.
- ATP + GTP → AMP + Guanosine 3-diphosphate 5-triphosphate + H+ in the cytosol. GTP diphosphokinase (EC 2.7.6.5), encoded by (g.239975.CDS.817 or g.239975.CDS.765) or g.239975.CDS.1590.
- ATP + Riboflavin → ADP + FMN + H+ in the cytosol. Riboflavin Kinase (EC 2.7.1.26), encoded by g.239975.CDS.585 and g.239975.CDS.585.
- ATP + FMN + H+ → FAD + Diphosphate in the cytosol. FMN Adenylyltransferase (EC 2.7.7.2), encoded by g.239975.CDS.585 and g.239975.CDS.585.

Genes: g.239975.CDS.1440, g.239975.CDS.585, g.239975.CDS.817, g.239975.CDS.765, g.239975.CDS.1590